Organism: Mus musculus (translated from human by orthology)

Regulation collected from pathway and interaction resources:
Signalling regulators without a cited paper, each activates [this gene product]: Foxa2 [Wang]
Ar (Androgen receptor) regulates transcription of [this gene product] [HTRIdb; PMID 20610535]
Foxa2 (Hepatocyte nuclear factor 3-beta) induces transcription of [this gene product] [Pavlidis2021; PMID 15314688]
Binding partners, no direction known: [this gene product] [HINT, HPRD; PMID 10231530, 10840044, 11451959]

Target: Hadh
Identifier: Q61425
Protein name: Hydroxyacyl-coenzyme A dehydrogenase, mitochondrial